Organism: Theobroma cacao
Source: PlantRegMap
Method: promoter scan with the factor's binding motif, no further support

Genes with the motif in their promoter (524):
Thecc1EG027294, Thecc1EG041040, Thecc1EG032315, Thecc1EG001215, Thecc1EG030331, Thecc1EG034340, Thecc1EG016555, Thecc1EG026556, Thecc1EG012960, Thecc1EG034199, Thecc1EG033850, Thecc1EG035160, Thecc1EG045586, Thecc1EG039660, Thecc1EG015893, Thecc1EG021621, Thecc1EG019932, Thecc1EG026383, Thecc1EG047061, Thecc1EG002597, Thecc1EG014015, Thecc1EG035046, Thecc1EG037798, Thecc1EG004020, Thecc1EG011677,
Thecc1EG042771, Thecc1EG016637, Thecc1EG025212, Thecc1EG042325, Thecc1EG015280, Thecc1EG012356, Thecc1EG000180, Thecc1EG034826, Thecc1EG042627, Thecc1EG005918, Thecc1EG035809, Thecc1EG021320, Thecc1EG025644, Thecc1EG033891, Thecc1EG012048, Thecc1EG004022, Thecc1EG033263, Thecc1EG041532, Thecc1EG028013, Thecc1EG029890, Thecc1EG025233, Thecc1EG007301, Thecc1EG035040, Thecc1EG011511, Thecc1EG014128,
Thecc1EG026965, Thecc1EG030189, Thecc1EG044370, Thecc1EG034512, Thecc1EG025317, Thecc1EG003028, Thecc1EG011872, Thecc1EG032716, Thecc1EG043898, Thecc1EG036363, Thecc1EG016559, Thecc1EG042271, Thecc1EG020173, Thecc1EG025664, Thecc1EG014783, Thecc1EG032344, Thecc1EG001497, Thecc1EG021324, Thecc1EG046950, Thecc1EG005305, Thecc1EG006137, Thecc1EG042767, Thecc1EG025559, Thecc1EG019844, Thecc1EG005579,
Thecc1EG045111, Thecc1EG034215, Thecc1EG005660, Thecc1EG041761, Thecc1EG042468, Thecc1EG018661, Thecc1EG032567, Thecc1EG030446, Thecc1EG016817, Thecc1EG034809, Thecc1EG001416, Thecc1EG036187, Thecc1EG041274, Thecc1EG041875, Thecc1EG007691, Thecc1EG021185, Thecc1EG013899, Thecc1EG008615, Thecc1EG009504, Thecc1EG025682, Thecc1EG021411, Thecc1EG033784, Thecc1EG026357, Thecc1EG029782, Thecc1EG023306,
Thecc1EG040698, Thecc1EG001504, Thecc1EG024362, Thecc1EG015595, Thecc1EG030586, Thecc1EG006318, Thecc1EG014714, Thecc1EG021646, Thecc1EG016278, Thecc1EG034829, Thecc1EG011287, Thecc1EG006140, Thecc1EG008041, Thecc1EG007652, Thecc1EG025192, Thecc1EG041039, Thecc1EG026478, Thecc1EG031767, Thecc1EG006333, Thecc1EG011109, Thecc1EG031734, Thecc1EG025164, Thecc1EG006527, Thecc1EG034434, Thecc1EG005308,
Thecc1EG027149, Thecc1EG025211, Thecc1EG039559, Thecc1EG000746, Thecc1EG021573, Thecc1EG006989, Thecc1EG028547, Thecc1EG033819, Thecc1EG015792, Thecc1EG011851, Thecc1EG018127, Thecc1EG007442, Thecc1EG000295, Thecc1EG045937, Thecc1EG012357, Thecc1EG045936, Thecc1EG036235, Thecc1EG042938, Thecc1EG041364, Thecc1EG001343, Thecc1EG038045, Thecc1EG035695, Thecc1EG029676, Thecc1EG016558, Thecc1EG036919,
Thecc1EG024443, Thecc1EG026515, Thecc1EG014586, Thecc1EG042696, Thecc1EG025325, Thecc1EG024442, Thecc1EG027172, Thecc1EG020332, Thecc1EG036785, Thecc1EG026906, Thecc1EG041874, Thecc1EG041705, Thecc1EG016275, Thecc1EG021445, Thecc1EG021163, Thecc1EG013642, Thecc1EG011107, Thecc1EG022300, Thecc1EG044447, Thecc1EG026121, Thecc1EG020666, Thecc1EG021494, Thecc1EG015883, Thecc1EG038093, Thecc1EG012804,
Thecc1EG040238, Thecc1EG012001, Thecc1EG022352, Thecc1EG015160, Thecc1EG016113, Thecc1EG007463, Thecc1EG012417, Thecc1EG033926, Thecc1EG040949, Thecc1EG039796, Thecc1EG026471, Thecc1EG029166, Thecc1EG036872, Thecc1EG026959, Thecc1EG032447, Thecc1EG019511, Thecc1EG011354, Thecc1EG030771, Thecc1EG037796, Thecc1EG015497, Thecc1EG011980, Thecc1EG000030, Thecc1EG026278, Thecc1EG025638, Thecc1EG019880,
Thecc1EG036336, Thecc1EG000680, Thecc1EG033921, Thecc1EG034413, Thecc1EG042511, Thecc1EG017078, Thecc1EG018501, Thecc1EG022222, Thecc1EG021803, Thecc1EG036728, Thecc1EG010284, Thecc1EG041465, Thecc1EG002114, Thecc1EG017161, Thecc1EG006489, Thecc1EG037894, Thecc1EG018570, Thecc1EG007683, Thecc1EG025326, Thecc1EG045743, Thecc1EG010715, Thecc1EG025711, Thecc1EG015456, Thecc1EG030798, Thecc1EG037015,
Thecc1EG015367, Thecc1EG002429, Thecc1EG022190, Thecc1EG010640, Thecc1EG015097, Thecc1EG034739, Thecc1EG018805, Thecc1EG023478, Thecc1EG016414, Thecc1EG005964, Thecc1EG025548, Thecc1EG020617, Thecc1EG016064, Thecc1EG021489, Thecc1EG038579, Thecc1EG012631, Thecc1EG033962, Thecc1EG037501, Thecc1EG041735, Thecc1EG030779, Thecc1EG037503, Thecc1EG021364, Thecc1EG038499, Thecc1EG045252, Thecc1EG007173,
Thecc1EG024890, Thecc1EG034361, Thecc1EG016684, Thecc1EG034874, Thecc1EG010654, Thecc1EG011407, Thecc1EG005661, Thecc1EG020269, Thecc1EG015176, Thecc1EG016066, Thecc1EG000159, Thecc1EG016173, Thecc1EG045369, Thecc1EG007806, Thecc1EG006493, Thecc1EG029419, Thecc1EG019898, Thecc1EG036567, Thecc1EG018663, Thecc1EG005753, Thecc1EG034971, Thecc1EG008151, Thecc1EG035008, Thecc1EG014230, Thecc1EG001383,
Thecc1EG044674, Thecc1EG031018, Thecc1EG020116, Thecc1EG030169, Thecc1EG030548, Thecc1EG043270, Thecc1EG026907, Thecc1EG021564, Thecc1EG029285, Thecc1EG030200, Thecc1EG016163, Thecc1EG044249, Thecc1EG032459, Thecc1EG030485, Thecc1EG001923, Thecc1EG032525, Thecc1EG037908, Thecc1EG034265, Thecc1EG022373, Thecc1EG034899, Thecc1EG016994, Thecc1EG020776, Thecc1EG034975, Thecc1EG035118, Thecc1EG046687,
Thecc1EG030547, Thecc1EG000121, Thecc1EG031141, Thecc1EG031546, Thecc1EG011863, Thecc1EG001654, Thecc1EG027065, Thecc1EG034907, Thecc1EG014458, Thecc1EG040809, Thecc1EG020400, Thecc1EG034403, Thecc1EG013825, Thecc1EG033188, Thecc1EG025991, Thecc1EG042625, Thecc1EG041870, Thecc1EG005821, Thecc1EG007551, Thecc1EG032220, Thecc1EG021955, Thecc1EG008841, Thecc1EG000923, Thecc1EG024620, Thecc1EG046750,
Thecc1EG003116, Thecc1EG014844, Thecc1EG015674, Thecc1EG012799, Thecc1EG018941, Thecc1EG017206, Thecc1EG005868, Thecc1EG006485, Thecc1EG045467, Thecc1EG037843, Thecc1EG005302, Thecc1EG030474, Thecc1EG011947, Thecc1EG036780, Thecc1EG010460, Thecc1EG029759, Thecc1EG015598, Thecc1EG021376, Thecc1EG001731, Thecc1EG012797, Thecc1EG021831, Thecc1EG034991, Thecc1EG019919, Thecc1EG004993, Thecc1EG006491,
Thecc1EG002811, Thecc1EG021673, Thecc1EG008463, Thecc1EG016498, Thecc1EG031354, Thecc1EG014209, Thecc1EG027240, Thecc1EG033457, Thecc1EG027475, Thecc1EG021804, Thecc1EG000756, Thecc1EG025315, Thecc1EG014778, Thecc1EG006435, Thecc1EG042146, Thecc1EG013568, Thecc1EG001448, Thecc1EG030358, Thecc1EG002521, Thecc1EG034808, Thecc1EG020729, Thecc1EG028868, Thecc1EG030669, Thecc1EG010932, Thecc1EG021671,
Thecc1EG005412, Thecc1EG022545, Thecc1EG030374, Thecc1EG030535, Thecc1EG030412, Thecc1EG024665, Thecc1EG031892, Thecc1EG024408, Thecc1EG045141, Thecc1EG014957, Thecc1EG020153, Thecc1EG037107, Thecc1EG023910, Thecc1EG045143, Thecc1EG042024, Thecc1EG005613, Thecc1EG012991, Thecc1EG038367, Thecc1EG007291, Thecc1EG025609, Thecc1EG046673, Thecc1EG035621, Thecc1EG009969, Thecc1EG007250, Thecc1EG027587,
Thecc1EG014107, Thecc1EG007051, Thecc1EG031733, Thecc1EG034038, Thecc1EG039616, Thecc1EG014647, Thecc1EG030073, Thecc1EG012248, Thecc1EG021849, Thecc1EG023043, Thecc1EG011999, Thecc1EG008223, Thecc1EG034571, Thecc1EG031706, Thecc1EG021075, Thecc1EG035053, Thecc1EG015154, Thecc1EG004929, Thecc1EG031140, Thecc1EG015702, Thecc1EG014460, Thecc1EG026646, Thecc1EG040688, Thecc1EG037635, Thecc1EG000197,
Thecc1EG046922, Thecc1EG030033, Thecc1EG012547, Thecc1EG025205, Thecc1EG006290, Thecc1EG035696, Thecc1EG034834, Thecc1EG000769, Thecc1EG006785, Thecc1EG014701, Thecc1EG036182, Thecc1EG011952, Thecc1EG020427, Thecc1EG004754, Thecc1EG021312, Thecc1EG031710, Thecc1EG015614, Thecc1EG017066, Thecc1EG011850, Thecc1EG007722, Thecc1EG001237, Thecc1EG001664, Thecc1EG024078, Thecc1EG030055, Thecc1EG027432,
Thecc1EG029780, Thecc1EG025226, Thecc1EG043213, Thecc1EG029774, Thecc1EG014978, Thecc1EG036769, Thecc1EG038126, Thecc1EG014833, Thecc1EG014659, Thecc1EG029873, Thecc1EG043647, Thecc1EG002655, Thecc1EG020761, Thecc1EG030247, Thecc1EG006835, Thecc1EG029020, Thecc1EG005985, Thecc1EG039554, Thecc1EG037867, Thecc1EG037362, Thecc1EG011336, Thecc1EG028700, Thecc1EG015479, Thecc1EG041734, Thecc1EG041518,
Thecc1EG006754, Thecc1EG016614, Thecc1EG021385, Thecc1EG006524, Thecc1EG004526, Thecc1EG045363, Thecc1EG011802, Thecc1EG011849, Thecc1EG001124, Thecc1EG032366, Thecc1EG014579, Thecc1EG000590, Thecc1EG030222, Thecc1EG034589, Thecc1EG021549, Thecc1EG011672, Thecc1EG000177, Thecc1EG021375, Thecc1EG016685, Thecc1EG012800, Thecc1EG026540, Thecc1EG022229, Thecc1EG021802, Thecc1EG019435, Thecc1EG045338,
Thecc1EG010515, Thecc1EG030406, Thecc1EG034027, Thecc1EG008192, Thecc1EG025254, Thecc1EG036838, Thecc1EG041132, Thecc1EG001857, Thecc1EG029819, Thecc1EG024861, Thecc1EG026367, Thecc1EG022421, Thecc1EG014187, Thecc1EG005359, Thecc1EG037106, Thecc1EG015562, Thecc1EG026600, Thecc1EG005658, Thecc1EG011058, Thecc1EG005620, Thecc1EG007045, Thecc1EG022359, Thecc1EG015824, Thecc1EG025147

Regulon: Thecc1EG003056 targets
